Monobactam biosynthesis - Chromobacterium rhizoryzae
KEGG pathway crz00261
Organism: Chromobacterium rhizoryzae (Prokaryotes > Bacteria > Betaproteobacteria > Chromobacterium)
Genes are placed on KEGG's reference pathway by orthology. The organism may not use every step.
Class: Metabolism > Biosynthesis of other secondary metabolites

[Reactions]
  L-4-Hydroxyphenylglycine + L-Arginine + L-Serine => Nocardicin G. 5 ATP + 3 L-4-Hydroxyphenylglycine + L-Arginine + L-Serine + H2O <=> 5 AMP + 5 Diphosphate + Nocardicin G + L-4-Hydroxyphenylglycyl-L-arginine (R10880). Catalysed by MbtH protein: D1345_03160, D1345_12400.
  L-Aspartate => 4-Phospho-L-aspartate. ATP + L-Aspartate <=> ADP + 4-Phospho-L-aspartate (R00480, EC 2.7.2.4). Catalysed by aspartate kinase: D1345_18475.
  Sulfate => Adenylyl sulfate. ATP + Sulfate <=> Diphosphate + Adenylyl sulfate (R00529, EC 2.7.7.4). Catalysed by sulfate adenylyltransferase subunit 1: cysN (D1345_11940); sulfate adenylyltransferase subunit 2: cysD (D1345_11945).
  Pyruvate + L-Aspartate 4-semialdehyde => (2S,4S)-4-Hydroxy-2,3,4,5-tetrahydrodipicolinate. L-Aspartate 4-semialdehyde + Pyruvate <=> (2S,4S)-4-Hydroxy-2,3,4,5-tetrahydrodipicolinate + H2O (R10147, EC 4.3.3.7). Catalysed by 4-hydroxy-tetrahydrodipicolinate synthase: dapA (D1345_06015), dapA (D1345_08375), D1345_16465.
  (2S,4S)-4-Hydroxy-2,3,4,5-tetrahydrodipicolinate => 2,3,4,5-Tetrahydrodipicolinate. 2,3,4,5-Tetrahydrodipicolinate + NAD+ + H2O <=> (2S,4S)-4-Hydroxy-2,3,4,5-tetrahydrodipicolinate + NADH + H+ (R04198, EC 1.17.1.8). Catalysed by 4-hydroxy-tetrahydrodipicolinate reductase: D1345_14910.
  (2S,4S)-4-Hydroxy-2,3,4,5-tetrahydrodipicolinate => 2,3,4,5-Tetrahydrodipicolinate. 2,3,4,5-Tetrahydrodipicolinate + NADP+ + H2O <=> (2S,4S)-4-Hydroxy-2,3,4,5-tetrahydrodipicolinate + NADPH + H+ (R04199, EC 1.17.1.8). Catalysed by 4-hydroxy-tetrahydrodipicolinate reductase: D1345_14910.
  Tabtoxinine-beta-lactam => N1-Acetyl-tabtoxinine-beta-lactam. Acetyl-CoA + Tabtoxinine-beta-lactam <=> CoA + N1-Acetyl-tabtoxinine-beta-lactam (R10893, EC 2.3.1.-). Catalysed by acetyltransferase: D1345_14310.

[Other genes on the map]
  asd (D1345_08030): aspartate-semialdehyde dehydrogenase [K00133; EC 1.2.1.11]
  D1345_08035: aspartate-semialdehyde dehydrogenase [K00133; EC 1.2.1.11]
